UMP biosynthesis via de novo pathway in Trypanosoma cruzi strain CL Brener

Class: Pyrimidine metabolism. Proteins placed by automatic annotation (unreviewed entries).

Sub-pathway: (S)-dihydroorotate from bicarbonate
Step 2 of 3: aspartate carbamoyltransferase (EC 2.1.3.2). Genes: Tc00.1047053511643.30 (Q4DEI9), Tc00.1047053507091.50 (Q4DGV1), Tc00.1047053511923.110 (Q4DGZ0)
  carbamoyl phosphate + L-aspartate = N-carbamoyl-L-aspartate + phosphate + H(+) [RHEA:20013]

Sub-pathway: UMP from orotate
Step 2 of 2: orotidine-5'-phosphate decarboxylase (EC 4.1.1.23). Genes: Tc00.1047053508373.29 (Q4CSV7), Tc00.1047053507059.60 (Q4DBC5), Tc00.1047053509899.110 (Q4DBZ4)
  orotidine 5'-phosphate + H(+) = UMP + CO2 [RHEA:11596]

Not placed at a step:
Member: dihydroorotate oxidase (fumarate) (EC 1.3.98.1). Genes: Tc00.1047053511643.20 (Q4DEJ0), Tc00.1047053507091.40 (Q4DGV2), Tc00.1047053511923.120 (Q4DGY9)
  (S)-dihydroorotate + fumarate = orotate + succinate [RHEA:30059]
